# Viral life cycle - HIV-1 - Leucobacter allii
KEGG pathway lall03250
Organism: Leucobacter allii (Prokaryotes > Bacteria > Actinomycetota > Leucobacter)
Derived from the reference map by orthology, which does not show that the pathway is active here.
Class: Genetic Information Processing > Information processing in viruses

Genes
  MUN78_15495: peptidylprolyl isomerase [K03767; EC 5.2.1.8]
